Pathway: Benzoate degradation - Paraprevotella clara
KEGG pathway pclr00362
Organism: Paraprevotella clara (Prokaryotes > Bacteria > Bacteroidota > Paraprevotella)
The steps and any description are KEGG's general ones. This genome's genes are matched to them by orthology.
Class: Metabolism > Xenobiotics biodegradation and metabolism

[Reactions]
  2-Carboxy-2,5-dihydro-5-oxofuran-2-acetate <=> 2-Oxo-2,3-dihydrofuran-5-acetate. 2-Carboxy-2,5-dihydro-5-oxofuran-2-acetate <=> 2-Oxo-2,3-dihydrofuran-5-acetate + CO2 (R03470, EC 4.1.1.44). Catalysed by 4-carboxymuconolactone decarboxylase: PC1C4_28220.
  Glutaconyl-1-CoA => Crotonoyl-CoA. Glutaconyl-1-CoA <=> Crotonoyl-CoA + CO2 (R03028, EC 1.3.8.6, 7.2.4.5). Catalysed by carboxybiotin decarboxylase: PC1C4_00080, PC1C4_11330; glutaconyl-CoA/methylmalonyl-CoA decarboxylase subunit gamma: PC1C4_11320, PC1C4_15810.
